Organism: Neogale vison. Proteins placed by automatic annotation (unreviewed entries).

Sub-pathway: D-fructose 6-phosphate from N-acetylneuraminate
Step 4 of 5: N-acetylglucosamine-6-phosphate deacetylase (EC 3.5.1.25). Genes: AMDHD2 (A0A8C7C0H9)
  N-acetyl-D-glucosamine 6-phosphate + H2O = D-glucosamine 6-phosphate + acetate [RHEA:22936]

Not placed at a step:
Member: N-acylglucosamine 2-epimerase (EC 5.1.3.8). Genes: ENSNVIG00000023874.1 (A0A8C7C365)
  an N-acyl-D-glucosamine = an N-acyl-D-mannosamine [RHEA:19033]

Pathway: N-acetylneuraminate degradation (amino-sugar metabolism) in Neogale vison.
